A KEGG organism pathway
Organism: Halopseudomonas phragmitis (Prokaryotes > Bacteria > other Gammaproteobacteria > Halopseudomonas)
Projected from a reference pathway through KEGG orthologs, so not all of it need apply to this organism.

Reactions:
- Succinate + Quinone => Fumarate + Hydroquinone. Quinone + Succinate <=> Hydroquinone + Fumarate (R02164, EC 1.3.5.1). Catalysed by succinate dehydrogenase flavoprotein subunit: BVH74_15795; succinate dehydrogenase iron-sulfur subunit: sdhB (BVH74_15790); succinate dehydrogenase cytochrome b subunit: BVH74_15805; succinate dehydrogenase membrane anchor subunit: BVH74_15800.

Other genes on the map:
- BVH74_07735: FAD-dependent oxidoreductase [K03885; EC 1.6.5.9]
- BVH74_08185: ubiquinol-cytochrome c reductase iron-sulfur subunit [K00411; EC 7.1.1.8]
- BVH74_08190: cytochrome b [K00412]
- BVH74_08195: cytochrome c1 [K00413]
- BVH74_04270: protoheme IX farnesyltransferase [K02257; EC 2.5.1.141]
- BVH74_04295: cytochrome c oxidase subunit 3 [K02276; EC 7.1.1.9]
- BVH74_04305: cytochrome c oxidase subunit I [K02274; EC 7.1.1.9]
- BVH74_04310: cytochrome c oxidase subunit II [K02275; EC 7.1.1.9]
- BVH74_04300: cytochrome c oxidase assembly protein [K02258]
- BVH74_04275: cytochrome B [K02259; EC 1.17.99.9]
- BVH74_15960: cytochrome-c oxidase, cbb3-type subunit I [K00404; EC 7.1.1.9]
- BVH74_15965: cytochrome-c oxidase, cbb3-type subunit II [K00405]
- BVH74_15970: cytochrome oxidase [K00407]
- BVH74_15975: cytochrome-c oxidase, cbb3-type subunit III [K00406]
- BVH74_05120: cytochrome C biogenesis protein CcsA [K08738]
- BVH74_17565: hypothetical protein [K08738]
- BVH74_04795: F0F1 ATP synthase subunit alpha [K02111; EC 7.1.2.2, 7.2.2.1]
- BVH74_04805: F0F1 ATP synthase subunit beta [K02112; EC 7.1.2.2, 7.2.2.1]
- BVH74_04800: F0F1 ATP synthase subunit gamma [K02115]
- BVH74_04790: F0F1 ATP synthase subunit delta [K02113]
- BVH74_04810: F0F1 ATP synthase subunit epsilon [K02114]
- BVH74_04775: F0F1 ATP synthase subunit A [K02108]
- BVH74_04785: F0F1 ATP synthase subunit B [K02109]
- BVH74_04780: F0F1 ATP synthase subunit C [K02110]
- BVH74_09065: inorganic pyrophosphatase [K01507; EC 3.6.1.1]
- BVH74_06390: polyphosphate kinase 1 [K00937; EC 2.7.4.1]

Compounds on the reference map, across all species:
H2O; ATP; NAD+; NADH; Oxygen; ADP; Orthophosphate; Diphosphate; Succinate; H+; Fumarate; Triphosphate

Name of this pathway: Oxidative phosphorylation - Halopseudomonas phragmitis
KEGG pathway ppha00190
Class: Metabolism > Energy metabolism

Modules complete in this genome:
- Cytochrome c oxidase, cbb3-type (M00156)
- Succinate dehydrogenase, prokaryotes (M00149)
- Cytochrome bc1 complex respiratory unit (M00151)
- Cytochrome c oxidase, prokaryotes (M00155)
- F-type ATPase, prokaryotes and chloroplasts (M00157)
